One carbon pool by folate - Stenella coeruleoalba (striped dolphin)
KEGG pathway scoo00670
Organism: Stenella coeruleoalba (striped dolphin)
Projected from a reference pathway through KEGG orthologs, so not all of it need apply to this organism.
Only part of this genome's gene assignments is listed here.
Class: Metabolism > Metabolism of cofactors and vitamins

## Betaine metabolism, animals, betaine => glycine (module M00974, complete in this genome)
1) Betaine => N,N-Dimethylglycine. Betaine + L-Homocysteine <=> N,N-Dimethylglycine + L-Methionine (R02821, EC 2.1.1.5). Catalysed by betaine-homocysteine S-methyltransferase: ACYUVP_009868 (307184595).
2) N,N-Dimethylglycine => Sarcosine. Reaction R01565.
3) Sarcosine => Glycine. Sarcosine + Tetrahydrofolate + Electron-transferring flavoprotein <=> Glycine + 5,10-Methylenetetrahydrofolate + Reduced electron-transferring flavoprotein (R00611, EC 1.5.8.3). Catalysed by sarcosine dehydrogenase: SARDH (307189536).

## Methionine degradation (module M00035, partly present)
1) L-Methionine => S-Adenosyl-L-methionine. Orthophosphate + Diphosphate + S-Adenosyl-L-methionine <=> ATP + L-Methionine + H2O (R00177, EC 2.5.1.6). Catalysed by S-adenosylmethionine synthetase: MAT1A (307175203), MAT2B (307183687), MAT2A (307195873).
2) S-Adenosyl-L-methionine => S-Adenosyl-L-homocysteine. S-Adenosyl-L-methionine + DNA cytosine <=> S-Adenosyl-L-homocysteine + 5-Methylcytosine in DNA (R04858, EC 2.1.1.37). Catalysed by DNA (cytosine-5)-methyltransferase 3: DNMT3A (307196588).
3) S-Adenosyl-L-homocysteine => L-Homocysteine. Reaction R00192.
4) L-Serine + L-Homocysteine => L-Cystathionine. L-Serine + L-Homocysteine <=> L-Cystathionine + H2O (R01290, EC 4.2.1.22). Catalysed by cystathionine beta-synthase: CBS (307187026).

## Further reactions
  10-Formyltetrahydrofolate <=> Tetrahydrofolate. Tetrahydrofolate + Formate + ATP <=> ADP + Orthophosphate + 10-Formyltetrahydrofolate (R00943, EC 6.3.4.3). Catalysed by monofunctional C1-tetrahydrofolate synthase, mitochondrial: MTHFD1L (307195066).
  Choline => Betaine aldehyde. Choline + Acceptor <=> Betaine aldehyde + Reduced acceptor (R01025, EC 1.1.99.1). Catalysed by choline dehydrogenase: CHDH (307192174).
  Tetrahydrofolate <=> 5,10-Methylenetetrahydrofolate. [Protein]-S8-aminomethyldihydrolipoyllysine + Tetrahydrofolate <=> Dihydrolipoylprotein + 5,10-Methylenetetrahydrofolate + Ammonia (R04125, EC 2.1.2.10). Catalysed by glycine cleavage system T protein (aminomethyltransferase): AMT (307192327).
  5,10-Methylenetetrahydrofolate => 5-Methyltetrahydrofolate. 5-Methyltetrahydrofolate + NADP+ <=> 5,10-Methylenetetrahydrofolate + NADPH + H+ (R01224, EC 1.5.1.53). Catalysed by methylenetetrahydrofolate reductase (NADPH): MTHFR (307187893).
  Dihydrofolate <=> Tetrahydrofolate. Tetrahydrofolate + NAD+ <=> Dihydrofolate + NADH + H+ (R00936, EC 1.5.1.3). Catalysed by dihydrofolate reductase: DHFR (307183475), ACYUVP_016038 (307190765), ACYUVP_016713 (307191440), ACYUVP_023474 (307198201).
  Dihydrofolate <=> Tetrahydrofolate. Tetrahydrofolate + NADP+ <=> Dihydrofolate + NADPH + H+ (R00939, EC 1.5.1.3). Catalysed by dihydrofolate reductase: DHFR, ACYUVP_016038, ACYUVP_016713, ACYUVP_023474.
  5,10-Methenyltetrahydrofolate => Folinic acid. Folinic acid <=> 5,10-Methenyltetrahydrofolate + H2O (R02300, EC 2.1.2.10). Catalysed by glycine cleavage system T protein (aminomethyltransferase): AMT.
  5,10-Methenyltetrahydrofolate => Tetrahydrofolate. 5'-Phosphoribosylglycinamide + 5,10-Methenyltetrahydrofolate + H2O <=> 5'-Phosphoribosyl-N-formylglycinamide + Tetrahydrofolate (R04326, EC 2.1.2.2). Catalysed by phosphoribosylamine--glycine ligase / phosphoribosylglycinamide formyltransferase / phosphoribosylformylglycinamidine cyclo-ligase: GART (307187284).
  10-Formyltetrahydrofolate => Tetrahydrofolate. 10-Formyltetrahydrofolate + NADP+ + H2O <=> Tetrahydrofolate + CO2 + NADPH + H+ (R00941, EC 1.5.1.6). Catalysed by formyltetrahydrofolate dehydrogenase: ALDH1L1 (307193190), ALDH1L2 (307194944).
  10-Formyltetrahydrofolate <=> Tetrahydrofolate. 10-Formyltetrahydrofolate + 5'-Phosphoribosylglycinamide <=> Tetrahydrofolate + 5'-Phosphoribosyl-N-formylglycinamide (R04325, EC 2.1.2.2). Catalysed by phosphoribosylamine--glycine ligase / phosphoribosylglycinamide formyltransferase / phosphoribosylformylglycinamidine cyclo-ligase: GART.
  10-Formyltetrahydrofolate <=> Tetrahydrofolate. 10-Formyltetrahydrofolate + 1-(5'-Phosphoribosyl)-5-amino-4-imidazolecarboxamide <=> Tetrahydrofolate + 1-(5'-Phosphoribosyl)-5-formamido-4-imidazolecarboxamide (R04560, EC 2.1.2.3). Catalysed by phosphoribosylaminoimidazolecarboxamide formyltransferase / IMP cyclohydrolase: ATIC (307187798).
  L-Homocysteine => L-Methionine. S-Methyl-L-methionine + L-Homocysteine <=> 2 L-Methionine (R11063, EC 2.1.1.10). Catalysed by homocysteine S-methyltransferase: BHMT2 (307183848).
  Folate => Tetrahydrofolate. Tetrahydrofolate + 2 NAD+ <=> Folate + 2 NADH + 2 H+ (R00937, EC 1.5.1.3). Catalysed by dihydrofolate reductase: DHFR, ACYUVP_016038, ACYUVP_016713, ACYUVP_023474.
  Folate => Tetrahydrofolate. Tetrahydrofolate + 2 NADP+ <=> Folate + 2 NADPH + 2 H+ (R00940, EC 1.5.1.3). Catalysed by dihydrofolate reductase: DHFR, ACYUVP_016038, ACYUVP_016713, ACYUVP_023474.
  Folate <=> Dihydrofolate. Dihydrofolate + NAD+ <=> Folate + NADH + H+ (R02235, EC 1.5.1.3). Catalysed by dihydrofolate reductase: DHFR, ACYUVP_016038, ACYUVP_016713, ACYUVP_023474.
  Folate <=> Dihydrofolate. Dihydrofolate + NADP+ <=> Folate + NADPH + H+ (R02236, EC 1.5.1.3). Catalysed by dihydrofolate reductase: DHFR, ACYUVP_016038, ACYUVP_016713, ACYUVP_023474.

## Other genes on the map
  ACYUVP_013346 (307188073): dihydrolipoyl dehydrogenase [K00382; EC 1.8.1.4]
  DLD (307191888): dihydrolipoyl dehydrogenase [K00382; EC 1.8.1.4]

## Modules complete in this genome
  Betaine metabolism, animals, betaine => glycine (M00974)
